Caprolactam degradation - Pseudarthrobacter sulfonivorans
KEGG pathway psul00930
Organism: Pseudarthrobacter sulfonivorans (Prokaryotes > Bacteria > Actinomycetota > Pseudarthrobacter)
Genes are placed on KEGG's reference pathway by orthology. The organism may not use every step.
Class: Metabolism > Xenobiotics biodegradation and metabolism

[Reactions]
  Cyclohexanone => epsilon-Caprolactone. Cyclohexanone + Oxygen + NADPH + H+ <=> epsilon-Caprolactone + NADP+ + H2O (R02231, EC 1.14.13.22). Catalysed by cyclohexanone monooxygenase: AU252_00335, AU252_00280.
  epsilon-Caprolactone => 6-Hydroxyhexanoic acid. epsilon-Caprolactone + H2O <=> 6-Hydroxyhexanoic acid (R03751, EC 3.1.1.17). Catalysed by gluconolactonase: AU252_01010.
  Adipate semialdehyde => Adipate. Adipate semialdehyde + NADP+ + H2O <=> Adipate + NADPH + H+ (R05099, EC 1.2.1.4). Catalysed by NADP-dependent aldehyde dehydrogenase: AU252_14625.
  5-Carboxy-2-pentenoyl-CoA => (3S)-3-Hydroxyadipyl-CoA. 5-Carboxy-2-pentenoyl-CoA + H2O <=> (3S)-3-Hydroxyadipyl-CoA (R06942, EC 4.2.1.17). Catalysed by enoyl-CoA hydratase: AU252_07800.
